A KEGG organism pathway
Organism: Belliella baltica (Prokaryotes > Bacteria > Bacteroidota > Belliella)
The steps and any description are KEGG's general ones. This genome's genes are matched to them by orthology.

## Reaction sequence 1
1. D-Glucose 1-phosphate => dTDP-glucose. dTTP + D-Glucose 1-phosphate <=> Diphosphate + dTDP-glucose (R02328, EC 2.7.7.24). Catalysed by glucose-1-phosphate thymidylyltransferase: Belba_2089.
2. dTDP-glucose => dTDP-4-oxo-6-deoxy-D-glucose. dTDP-glucose <=> dTDP-4-oxo-6-deoxy-D-glucose + H2O (R06513, EC 4.2.1.46). Catalysed by dTDP-glucose 4,6-dehydratase: Belba_2107.
3. dTDP-4-oxo-6-deoxy-D-glucose <=> dTDP-4-dehydro-beta-L-rhamnose (R06514, EC 5.1.3.13). Catalysed by dTDP-4-dehydrorhamnose 3,5-epimerase: Belba_0907.
4. dTDP-4-dehydro-beta-L-rhamnose => dTDP-L-rhamnose. dTDP-L-rhamnose + NADP+ <=> dTDP-4-dehydro-beta-L-rhamnose + NADPH + H+ (R02777, EC 1.1.1.133). Catalysed by dTDP-4-dehydrorhamnose reductase: Belba_0317.

## Further reactions
  D-Glucose 1-phosphate <=> D-Glucose 6-phosphate (R08639, EC 5.4.2.2). Catalysed by phosphoglucomutase: Belba_2901.
  1D-myo-Inositol 3-phosphate => myo-Inositol. 1D-myo-Inositol 3-phosphate + H2O <=> myo-Inositol + Orthophosphate (R01187, EC 3.1.3.25). Catalysed by myo-inositol-1(or 4)-monophosphatase: Belba_1181.
  myo-Inositol => 2,4,6/3,5-Pentahydroxycyclohexanone. myo-Inositol + NAD+ <=> 2,4,6/3,5-Pentahydroxycyclohexanone + NADH + H+ (R01183, EC 1.1.1.18). Catalysed by myo-inositol 2-dehydrogenase / D-chiro-inositol 1-dehydrogenase: Belba_3268.
  D-Glucose => D-Glucose 6-phosphate. ATP + D-Glucose <=> ADP + D-Glucose 6-phosphate (R00299, EC 2.7.1.2). Catalysed by glucokinase: Belba_2926, Belba_3254.

This pathway is Streptomycin biosynthesis - Belliella baltica.
KEGG pathway bbd00521
Class: Metabolism > Biosynthesis of other secondary metabolites

Streptomycin is an aminocyclitol-aminoglycoside antibiotic produced by Streptomyces griseus. Streptomycin consists of aminocyclitol (streptidine), 6-deoxyhexose (streptose), and N-methyl-L-glucosamine moieties, which are formed by independent biosynthetic pathways. All of the moieties are derived from D-glucose. The streptidine moiety is synthesized via myo-inositol, which is then oxidized at C-1 and transaminated to give scyllo-inosamine. After phosphorylation, the compound is transamidinated by arginine. The same procedure is repeated at the C-3 position. The streptose moiety is made from D-glucose via a dTDP-glucose pathway. The exact biosynthetic route for the N-methyl-L-glucosamine moiety is unknown, though the biosynthetic gene cluster have been proposed.

## Modules complete in this genome
  dTDP-L-Rha biosynthesis, Glc-1P => dTDP-L-Rha (M00793)
